MapMan bin: Photosynthesis > photophosphorylation > cytochrome b6/f complex
Species: Eragrostis curvula
Database: MapMan bin assignment (PLAZA 5.0)
Identifier: 1.1.2
Parent bin: Photosynthesis > photophosphorylation
Child terms with annotated genes: Photosynthesis > photophosphorylation > cytochrome b6/f complex > Rieske iron-sulfur component PetC (1); Photosynthesis > photophosphorylation > cytochrome b6/f complex > component PetM/VII (2); Photosynthesis > photophosphorylation > cytochrome b6/f complex > assembly (16)

Photosynthesis > photophosphorylation > cytochrome b6/f complex > Rieske iron-sulfur component PetC (1):
EJB05_25051

Photosynthesis > photophosphorylation > cytochrome b6/f complex > component PetM/VII (2):
EJB05_04302, EJB05_57633

Photosynthesis > photophosphorylation > cytochrome b6/f complex > assembly (16):
EJB05_02192 EJB05_04275 EJB05_04293 EJB05_06103 EJB05_16590 EJB05_16623 EJB05_17808 EJB05_18960 EJB05_23674 EJB05_27049 EJB05_29635 EJB05_39928 EJB05_42026 EJB05_50688 EJB05_51249 EJB05_56496
